# Photosynthesis > photophosphorylation > photosystem II > photosynthetic acclimation > non-photochemical quenching (NPQ) > qE/qZ-type quenching > regulatory protein (DLDG1)

Organism: Cenchrus purpureus
Source: MapMan bin assignment (PLAZA 5.0)

Genes assigned to this bin (2):
- GWHGAORA012690
- GWHGAORA062494

Identifier: 1.1.1.5.3.1.5
Parent bin: Photosynthesis > photophosphorylation > photosystem II > photosynthetic acclimation > non-photochemical quenching (NPQ) > qE/qZ-type quenching
